Organism: Homo sapiens
Evidence: text mining, prediction, high-throughput screens or automatic expansion of pathway diagrams; not curated as such by hand

Text-mined or predicted regulation:
- Transcription factors without a cited paper, each regulates transcription of [this gene product]: CLOCK [HOCOMOCO, ReMap, DoRothEA confidence C]; CTCF, E2F4, EGR1, ESR1, FOXA1, GATA3, HNF4A, MITF, SPI1, STAT1, TFAP2C [PAZAR, DoRothEA confidence D]; E2F6 [ENCODE-proximal]; HSF1, KDM5B, MBD2, MYCN, ZNF644 [ReMap, DoRothEA confidence D]; MYC [ENCODE-proximal, JASPAR, ReMap, DoRothEA confidence C]; SETDB1 [ENCODE-proximal, ReMap, DoRothEA confidence D]

Target: DNAAF5
Identifier: Q86Y56
Protein name: Dynein axonemal assembly factor 5